One subsystem of EMBL GEMs Staphylococcus auricularis DSM 20609, a genome-scale metabolic model of Staphylococcus auricularis DSM 20609: 3 reactions and 3 genes.
The model file names no subsystems; reactions are grouped by the subsystem or pathway that their identifiers have in BiGG, VMH, KEGG or MetaCyc, so a group may be only a fragment of its pathway.

1. Inorganic diphosphatase, EC 3.6.1.1
   H2O + Diphosphate => H+ + 2 Phosphate  (cytosol)
   Genes: ppx [WP_059107430_1] or I6G39_RS03930 [WP_059107768_1]

2. Inorganic triphosphatase, EC 3.6.1.25
   H2O + Inorganic triphosphate => H+ + Phosphate + Diphosphate  (cytosol)
   Genes: ppx [WP_059107430_1]

3. Phosphoenolpyruvate carboxykinase, EC 4.1.1.49
   ATP + Oxaloacetate => ADP + CO2 + Phosphoenolpyruvate  (cytosol)
   Genes: pckA [WP_059108157_1]

Subsystem: Anaplerotic Reactions